Pathway: Human immunodeficiency virus 1 infection - Papio anubis (olive baboon)
KEGG pathway panu05170
Organism: Papio anubis (olive baboon) (Eukaryotes > Animals > Mammals > Primates)
Derived from the reference map by orthology, which does not show that the pathway is active here.
Class: Human Diseases > Infectious disease: viral

[Interactions and regulation (reference wiring, genes placed by orthology)]
- BTRC group (BTRC, FBXW11, SKP1, CUL1, RBX1) inhibits CD4 by ubiquitination.
- CXCR4 activates GNAI3 group (GNAI3, GNAI2, GNAI1, GNAO1), GNAQ/GNA11 and GNB1 group (GNB1, GNB2, GNB3, GNB4, GNB5, GNG2, GNG3, GNG4, GNG5, GNG7, GNG8, GNG10, GNG11, GNG12, GNGT1, GNGT2, 116275838 [GNB5], 101000991 [GNG5]).
- GNAI3 group activates PIK3CD group (PIK3CD, PIK3CA, PIK3CB, PIK3R1, PIK3R3, PIK3R2).
- PIK3CD group activates PTK2 and HRAS/KRAS/NRAS.
- PIK3CD group activates Phosphatidylinositol-3,4,5-trisphosphate.
- Phosphatidylinositol-3,4,5-trisphosphate activates AKT2/AKT3/AKT1.
- AKT2/AKT3/AKT1 inhibits BAD by phosphorylation.
- AKT2/AKT3/AKT1 indirectly activates MTOR and NFKB1/RELA.
- MTOR activates RPS6KB2/RPS6KB1 by phosphorylation.
- NFKB1/RELA indirectly activates FOS/JUN.
- PTK2 activates PTK2B.
- PTK2B binds PXN and CRKL/CRK.
- HRAS/KRAS/NRAS activates RAF1.
- RAF1 activates MAP2K1/MAP2K2 by phosphorylation.
- MAP2K1/MAP2K2 activates MAPK3/MAPK1 by phosphorylation.
- GNAQ/GNA11 activates PLCG1/PLCG2.
- PLCG1/PLCG2 activates D-myo-Inositol 1,4,5-trisphosphate and Diacylglycerol.
- Diacylglycerol indirectly activates PRKCA/PRKCB/PRKCG.
- D-myo-Inositol 1,4,5-trisphosphate activates ITPR1/ITPR2/ITPR3.
- GNB1 group activates RAC1/RAC2/RAC3.
- RAC1/RAC2/RAC3 activates PAK1 group (PAK1, PAK2, PAK3, PAK4, PAK5, PAK6).
- PAK1 group activates LIMK1/LIMK2.
- LIMK1/LIMK2 activates CFL2/CFL1/100137203 [CFL].
- CCR5 activates GNAI3 group, GNAQ/GNA11 and GNB1 group.
- TNFRSF1B indirectly inhibits BCL2L1.
- Calcium cation activates CALM2 group (CALM2, CALML5, CALML3, CALM1, CALM3, CALML6, CALML4) and PRKCA/PRKCB/PRKCG.
- CALM2 group binds PPP3CA group (PPP3CA, PPP3CB, PPP3CC, PPP3R2, PPP3R1).
- PPP3CA group activates NFATC1 group (NFATC1, NFATC2, NFATC3, NFATC4) by dephosphorylation.
- TLR2 activates MYD88.
- MYD88 activates the complex of IRAK1 + IRAK4.
- The complex of IRAK1 + IRAK4 activates TRAF6.
- TRAF6 activates the complex of MAP3K7 + TAB1 + TAB2.
- The complex of MAP3K7 + TAB1 + TAB2 activates CHUK/IKBKB.
- The complex of MAP3K7 + TAB1 + TAB2 indirectly activates MAPK3/MAPK1, MAPK12 group (MAPK12, MAPK11, MAPK14, MAPK13) and MAPK10/MAPK8/MAPK9.
- MAPK12 group activates FOS/JUN.
- TLR4 activates MYD88.
- NFKB1/RELA induces expression of 101016516 [IFNA] group (101016516 [IFNA], 101017918 [IFNA], 101018287 [IFNA], 101018652 [IFNA], 101019008 [IFNA], 101019380 [IFNA], 101021706 [IFNA], 101023118 [IFNA], 101023828 [IFNA], 116270026 [IFNA]) and IFNB1.
- CGAS activates Cyclic GMP-AMP.
- Cyclic GMP-AMP activates STING1.
- STING1 activates TBK1.
- TBK1 activates IRF3 by phosphorylation.
- IRF3 induces expression of 101016516 [IFNA] group, IFNB1, APOBEC3G group (APOBEC3G, APOBEC3A, APOBEC3D, APOBEC3H, APOBEC3F, APOBEC3C), SAMHD1, TRIM5 and BST2.
- TNFRSF1A activates the complex of RIPK1 + TRADD + TRAF5 and the complex of FADD + TRADD.
- The complex of FADD + TRADD activates CASP8.
- CASP8 activates CASP3 and BID.
- BID activates BAK1.
- BAK1 activates 100997503 [CYC] group (100997503 [CYC], 100997529 [CYC], 101008579 [CYC], 101014039 [CYC], 101014473 [CYC], 101019410 [CYC], 101020480 [CYC], 101021327 [CYC], 101021349 [CYC], 101025906 [CYC], 103878393 [CYC], 108582823 [CYC]).
- 100997503 [CYC] group activates CASP9.
- CASP9 activates CASP3.
- The complex of RIPK1 + TRADD + TRAF5 + TRAF2 activates CHUK/IKBKB, MAP2K3/MAP2K6 and MAP2K7.
- MAP2K7 activates MAPK10/MAPK8/MAPK9 by phosphorylation.
- MAPK10/MAPK8/MAPK9 activates FOS/JUN.
- MAP2K3/MAP2K6 activates MAPK12 group by phosphorylation.
- BAD inhibits BCL2.
- BCL2 inhibits BAK1.
- The complex of CUL4B/CUL4A + DDB1 + DCAF1 indirectly activates ATM/ATR.
- ATM/ATR activates CHEK1 by phosphorylation.
- CHEK1 activates WEE2/WEE1 by phosphorylation.
- CHEK1 inhibits CDC25C by phosphorylation.
- CDC25C activates CDK1 by dephosphorylation.
- WEE2/WEE1 inhibits CDK1 by phosphorylation.
- CD3E group (CD3E, CD3G, CD3D, CD247, 101006392 [TRBV], 101015440 [TRBV]) indirectly inhibits FASLG.
- The complex of TAP1/101015095 [ABCB3] + TAPBP binds the complex of PDIA3 + CALR.
- The complex of PDIA3 + CALR binds PACA-F group (PACA-F, 100997583 [MHC1], 101002482 [MHC1], 101003522 [MHC1], 101006198 [MHC1], 101007932 [MHC1], 101009503 [MHC1], 101012738 [MHC1], 101015220 [MHC1], 101019755 [MHC1], 101020363 [MHC1], 101021052 [MHC1], 101021633 [MHC1], 101021987 [MHC1], 101022333 [MHC1], 101024059 [MHC1], 101025045 [MHC1], 101026217 [MHC1], 116268677 [MHC1], 116272574 [MHC1], 116272784 [MHC1], 116272937 [MHC1], 116273056 [MHC1], 116273133 [MHC1], 116273134 [MHC1]).
- PACA-F group binds B2M.
- PACA-F group changes state to PACA-F group.
- PACA-F group binds AP1B1 group (AP1B1, AP1G2, AP1G1, AP1M2, AP1M1, AP1S2, AP1S1, AP1S3).
- The complex of ELOB + CUL5 + ELOC + RNF7 activates APOBEC3G group by ubiquitination.

[Genes]
- PIK3CD (101002278): LOW QUALITY PROTEIN: phosphatidylinositol 4,5-bisphosphate 3-kinase catalytic subunit delta isoform [K00922; EC 2.7.1.153]
- PIK3CA (101004976): phosphatidylinositol 4,5-bisphosphate 3-kinase catalytic subunit alpha isoform isoform X1 [K00922; EC 2.7.1.153]
- PIK3CB (101008699): phosphatidylinositol 4,5-bisphosphate 3-kinase catalytic subunit beta isoform isoform X1 [K00922; EC 2.7.1.153]
- PLCG1 (101012165): 1-phosphatidylinositol 4,5-bisphosphate phosphodiesterase gamma-1 isoform X2 [K01116; EC 3.1.4.11]
- CDK1 (101025881): cyclin-dependent kinase 1 [K02087; EC 2.7.11.22, 2.7.11.23]
- BAD (101012551): bcl2-associated agonist of cell death [K02158]
- BCL2 (101026183): apoptosis regulator Bcl-2 isoform X3 [K02161]
- CALM2 (100997036): calmodulin-2 [K02183]
- CALML5 (100997835): calmodulin-like protein 5 [K02183]
- CALML3 (100998530): calmodulin-like protein 3 [K02183]
- CALM1 (101007101): calmodulin-1 isoform X1 [K02183]
- CALM3 (101011767): calmodulin-3 isoform X2 [K02183]
- CALML6 (101017532): calmodulin-like protein 6 [K02183]
- CALML4 (101019754): LOW QUALITY PROTEIN: calmodulin-like protein 4 [K02183]
- CASP3 (101023728): caspase-3 isoform X2 [K02187; EC 3.4.22.56]
- CHEK1 (101019580): LOW QUALITY PROTEIN: serine/threonine-protein kinase Chk1 [K02216; EC 2.7.11.1]
- FADD (101017433): FAS-associated death domain protein [K02373]
- NFKB1 (101026781): nuclear factor NF-kappa-B p105 subunit isoform X6 [K02580]
- PIK3R1 (100510873): phosphatidylinositol 3-kinase regulatory subunit alpha isoform X4 [K02649]
- PIK3R3 (101002971): phosphatidylinositol 3-kinase regulatory subunit gamma isoform X1 [K02649]
- PIK3R2 (101009981): phosphatidylinositol 3-kinase regulatory subunit beta [K02649]
- PRKCA (101016532): protein kinase C alpha type isoform X4 [K02677; EC 2.7.11.13]
- HRAS (101002992): GTPase HRas isoform X2 [K02833]
- RIPK1 (101011511): receptor-interacting serine/threonine-protein kinase 1 isoform X2 [K02861; EC 2.7.11.1]
- SKP1 (101022453): S-phase kinase-associated protein 1 [K03094]
- TNFRSF1A (101013835): tumor necrosis factor receptor superfamily member 1A [K03158]
- TRADD (101006641): tumor necrosis factor receptor type 1-associated DEATH domain protein isoform X2 [K03171]
- TRAF2 (101017914): LOW QUALITY PROTEIN: TNF receptor-associated factor 2 [K03173; EC 2.3.2.27]
- TRAF6 (101002649): TNF receptor-associated factor 6 [K03175; EC 2.3.2.27]
- CUL1 (101000243): cullin-1 [K03347]
- BTRC (101010993): F-box/WD repeat-containing protein 1A isoform X7 [K03362]
- FBXW11 (101025156): F-box/WD repeat-containing protein 11 isoform X1 [K03362]
- RBX1 (101025661): E3 ubiquitin-protein ligase RBX1 isoform X1 [K03868; EC 2.3.2.32]
- ELOC (101026337): elongin-C isoform X1 [K03872]
- ELOB (101008741): elongin-B isoform X1 [K03873]
- CCR5 (100126710): C-C chemokine receptor type 5 [K04180]
- CXCR4 (100126711): C-X-C chemokine receptor type 4 [K04189]
- GNG12 (101015176): guanine nucleotide-binding protein G(I)/G(S)/G(O) subunit gamma-12 [K04347]
- PPP3CA (101024785): serine/threonine-protein phosphatase 2B catalytic subunit alpha isoform isoform X1 [K04348; EC 3.1.3.16]
- PPP3CB (101025310): serine/threonine-protein phosphatase 2B catalytic subunit beta isoform isoform X4 [K04348; EC 3.1.3.16]
- PPP3CC (101026693): serine/threonine-protein phosphatase 2B catalytic subunit gamma isoform isoform X4 [K04348; EC 3.1.3.16]
- RAF1 (101009029): RAF proto-oncogene serine/threonine-protein kinase isoform X1 [K04366; EC 2.7.11.1]
- MAP2K1 (101008394): dual specificity mitogen-activated protein kinase kinase 1 isoform X1 [K04368; EC 2.7.12.2]
- MAP2K2 (101004074): dual specificity mitogen-activated protein kinase kinase 2 isoform X1 [K04369; EC 2.7.12.2]
- MAPK3 (101006756): mitogen-activated protein kinase 3 isoform X1 [K04371; EC 2.7.11.24]
- MAPK1 (101012041): mitogen-activated protein kinase 1 [K04371; EC 2.7.11.24]
- FOS (101021141): proto-oncogene c-Fos isoform X1 [K04379]
- FASLG (101000210): tumor necrosis factor ligand superfamily member 6 [K04389]
- RAC1 (101003935): ras-related C3 botulinum toxin substrate 1 isoform X1 [K04392]
- CASP8 (101009470): caspase-8 isoform X1 [K04398; EC 3.4.22.61]
- CASP9 (101009907): caspase-9 isoform X1 [K04399; EC 3.4.22.62]
- TAB1 (101011339): TGF-beta-activated kinase 1 and MAP3K7-binding protein 1 isoform X1 [K04403]
- TAB2 (100997900): TGF-beta-activated kinase 1 and MAP3K7-binding protein 2 isoform X1 [K04404]
- PAK1 (101013880): serine/threonine-protein kinase PAK 1 isoform X1 [K04409; EC 2.7.11.1]
- PAK2 (101020518): serine/threonine-protein kinase PAK 2 isoform X1 [K04410; EC 2.7.11.1]
- MAP3K7 (101013055): mitogen-activated protein kinase kinase kinase 7 isoform X1 [K04427; EC 2.7.11.25]
- MAP2K7 (101011807): dual specificity mitogen-activated protein kinase kinase 7 isoform X1 [K04431; EC 2.7.12.2]
- MAP2K3 (101012583): dual specificity mitogen-activated protein kinase kinase 3 isoform X2 [K04432; EC 2.7.12.2]
- MAP2K6 (101001515): dual specificity mitogen-activated protein kinase kinase 6 isoform X4 [K04433; EC 2.7.12.2]
- CRKL (101007122): crk-like protein [K04438]
- CRK (101011160): adapter molecule crk isoform X1 [K04438]
- MAPK10 (101005010): mitogen-activated protein kinase 10 isoform X3 [K04440; EC 2.7.11.24]
- MAPK8 (101019884): mitogen-activated protein kinase 8 isoform X1 [K04440; EC 2.7.11.24]
- MAPK9 (101022320): mitogen-activated protein kinase 9 isoform X1 [K04440; EC 2.7.11.24]
- MAPK12 (101001103): mitogen-activated protein kinase 12 isoform X2 [K04441; EC 2.7.11.24]
- MAPK11 (101002393): mitogen-activated protein kinase 11 [K04441; EC 2.7.11.24]
- MAPK14 (101024189): mitogen-activated protein kinase 14 isoform X1 [K04441; EC 2.7.11.24]
- MAPK13 (101024771): mitogen-activated protein kinase 13 [K04441; EC 2.7.11.24]
- NFATC1 (100997330): nuclear factor of activated T-cells, cytoplasmic 1 [K04446]
- JUN (101010894): transcription factor AP-1 [K04448]
- AKT2 (100381179): RAC-beta serine/threonine-protein kinase [K04456; EC 2.7.11.1]
- AKT3 (100997634): RAC-gamma serine/threonine-protein kinase isoform X1 [K04456; EC 2.7.11.1]
- AKT1 (101000402): RAC-alpha serine/threonine-protein kinase isoform X1 [K04456; EC 2.7.11.1]
- CHUK (100998877): inhibitor of nuclear factor kappa-B kinase subunit alpha isoform X1 [K04467; EC 2.7.11.10]
- GNAO1 (101018328): guanine nucleotide-binding protein G(o) subunit alpha isoform X2 [K04534]
- GNB1 (101016713): guanine nucleotide-binding protein G(I)/G(S)/G(T) subunit beta-1 isoform X1 [K04536]
- GNB2 (101017982): guanine nucleotide-binding protein G(I)/G(S)/G(T) subunit beta-2 [K04537]
- GNB4 (101003812): guanine nucleotide-binding protein subunit beta-4 isoform X1 [K04538]
- GNB5 (101004338): guanine nucleotide-binding protein subunit beta-5 [K04539]
- 116275838: guanine nucleotide-binding protein subunit beta-5 [K04539]
- GNG3 (101009143): guanine nucleotide-binding protein G(I)/G(S)/G(O) subunit gamma-3 [K04540]
- GNG4 (101024158): guanine nucleotide-binding protein G(I)/G(S)/G(O) subunit gamma-4 [K04541]
- GNG5 (100997854): guanine nucleotide-binding protein G(I)/G(S)/G(O) subunit gamma-5 [K04542]
- 101000991: guanine nucleotide-binding protein G(I)/G(S)/G(O) subunit gamma-5 [K04542]
- GNG7 (101012463): guanine nucleotide-binding protein G(I)/G(S)/G(O) subunit gamma-7 [K04543]
- GNG8 (108583299): guanine nucleotide-binding protein G(I)/G(S)/G(O) subunit gamma-8 [K04544]
- GNG10 (101004170): guanine nucleotide-binding protein G(I)/G(S)/G(O) subunit gamma-10 [K04545]
- GNG11 (101006936): guanine nucleotide-binding protein G(I)/G(S)/G(O) subunit gamma-11 [K04546]
- GNGT1 (101008105): guanine nucleotide-binding protein G(T) subunit gamma-T1 [K04548]
- GNGT2 (101021341): guanine nucleotide-binding protein G(I)/G(S)/G(O) subunit gamma-T2 [K04549]
- BCL2L1 (101019436): bcl-2-like protein 1 isoform X1 [K04570]
- GNAI3 (101011013): guanine nucleotide-binding protein G(i) subunit alpha [K04630]
- GNAI2 (101011251): guanine nucleotide-binding protein G(i) subunit alpha-2 isoform X1 [K04630]
- GNAI1 (101020528): guanine nucleotide-binding protein G(i) subunit alpha-1 isoform X1 [K04630]
- GNAQ (101024177): guanine nucleotide-binding protein G(q) subunit alpha isoform X2 [K04634]
- GNA11 (101019734): guanine nucleotide-binding protein subunit alpha-11 isoform X1 [K04635]
- RPS6KB2 (101012071): ribosomal protein S6 kinase beta-2 isoform X1 [K04688; EC 2.7.11.1]
- RPS6KB1 (101024761): ribosomal protein S6 kinase beta-1 isoform X1 [K04688; EC 2.7.11.1]
- BID (101008656): BH3-interacting domain death agonist isoform X1 [K04726]
- ATM (101021695): serine-protein kinase ATM isoform X1 [K04728; EC 2.7.11.1]
- MYD88 (101005327): myeloid differentiation primary response protein MyD88 isoform X1 [K04729]
- IRAK1 (101018336): interleukin-1 receptor-associated kinase 1 [K04730; EC 2.7.11.1]
- IRAK4 (101007351): interleukin-1 receptor-associated kinase 4 isoform X1 [K04733; EC 2.7.11.1]
- NFKBIA (101023751): NF-kappa-B inhibitor alpha [K04734]
- RELA (101017078): transcription factor p65 isoform X1 [K04735]
- ITPR1 (101017317): inositol 1,4,5-trisphosphate receptor type 1 isoform X1 [K04958]
- ITPR2 (101023200): inositol 1,4,5-trisphosphate receptor type 2 isoform X1 [K04959]
- ITPR3 (101001272): inositol 1,4,5-trisphosphate receptor type 3 isoform X1 [K04960]
- TNFRSF1B (101024834): tumor necrosis factor receptor superfamily member 1B isoform X2 [K05141]
- TBK1 (100999858): serine/threonine-protein kinase TBK1 [K05410; EC 2.7.11.10]
- IRF3 (101013579): interferon regulatory factor 3 isoform X1 [K05411]
- 101016516: interferon alpha [K05414]
- 101017918: interferon alpha [K05414]
- 101018287: interferon alpha [K05414]
- 101018652: interferon alpha [K05414]
- 101019008: interferon alpha [K05414]
- 101019380: interferon alpha [K05414]
- 101021706: interferon alpha [K05414]
- 101023118: interferon alpha [K05414]
- 101023828: interferon alpha [K05414]
- 116270026: interferon alpha [K05414]
- IFNB1 (101024523): interferon beta [K05415]
- TAP1 (101014735): antigen peptide transporter 1 isoform X1 [K05653; EC 7.4.2.14]
- 101015095: antigen peptide transporter 2 [K05654; EC 7.4.2.14]
- PTK2 (101022936): focal adhesion kinase 1 isoform X25 [K05725; EC 2.7.10.2]
- PAK3 (101003160): serine/threonine-protein kinase PAK 3 isoform X1 [K05733; EC 2.7.11.1]
- PAK4 (101002457): serine/threonine-protein kinase PAK 4 [K05734; EC 2.7.11.1]
- PAK6 (101008748): serine/threonine-protein kinase PAK 6 isoform X1 [K05735; EC 2.7.11.1]
- PAK5 (101000409): serine/threonine-protein kinase PAK 5 [K05736; EC 2.7.11.1]
- LIMK1 (101015319): LIM domain kinase 1 isoform X1 [K05743; EC 2.7.11.1]
- LIMK2 (101017879): LIM domain kinase 2 isoform X2 [K05744; EC 2.7.11.1]
- PXN (101003196): paxillin isoform X6 [K05760]
- 100137203: cofilin [K05765]
- CFL2 (101019524): cofilin [K05765]
- CFL1 (103877412): cofilin [K05765]
- PLCG2 (101004091): 1-phosphatidylinositol 4,5-bisphosphate phosphodiesterase gamma-2 isoform X1 [K05859; EC 3.1.4.11]
- CDC25C (101017717): M-phase inducer phosphatase 3 isoform X5 [K05867; EC 3.1.3.48]
- CCNB1 (101007909): G2/mitotic-specific cyclin-B1 [K05868]
- PTK2B (101023887): protein-tyrosine kinase 2-beta isoform X1 [K05871; EC 2.7.10.2]
- PPP3R2 (101004981): calcineurin subunit B type 2 [K06268]
- PPP3R1 (103877032): calcineurin subunit B type 1 [K06268]
- CD3D (101017443): T-cell surface glycoprotein CD3 delta chain isoform X2 [K06450]
- CD3E (101017085): T-cell surface glycoprotein CD3 epsilon chain [K06451]
- CD3G (101017793): T-cell surface glycoprotein CD3 gamma chain isoform X1 [K06452]
- CD247 (100126746): T-cell surface glycoprotein CD3 zeta chain precursor [K06453]
- CD4 (100303658): LOW QUALITY PROTEIN: T-cell surface glycoprotein CD4 [K06454]
- WEE2 (101001148): wee1-like protein kinase 2 [K06632; EC 2.7.11.1]
- WEE1 (101011958): wee1-like protein kinase isoform X3 [K06632; EC 2.7.11.1]
- ATR (101017442): serine/threonine-protein kinase ATR isoform X1 [K06640; EC 2.7.11.1]
- BST2 (101000258): bone marrow stromal cell antigen 2 [K06731]
- PACA-F (100126713): major histocompatibility complex, class I, F precursor [K06751]
- 100997583: HLA class I histocompatibility antigen, alpha chain G-like isoform X1 [K06751]
- 101002482: class I histocompatibility antigen, Gogo-B*0101 alpha chain-like isoform X2 [K06751]
- 101003522: HLA class I histocompatibility antigen, B-27 alpha chain-like [K06751]
- 101006198: class I histocompatibility antigen, Gogo-B*0101 alpha chain [K06751]
- 101007932: patr class I histocompatibility antigen, A-126 alpha chain-like precursor [K06751]
- 101009503: popy class I histocompatibility antigen, alpha chain E isoform X1 [K06751]
- 101012738: LOW QUALITY PROTEIN: H-2 class I histocompatibility antigen, Q9 alpha chain [K06751]
- 101015220: LOW QUALITY PROTEIN: HLA class I histocompatibility antigen, A-11 alpha chain [K06751]
- 101019755: LOW QUALITY PROTEIN: HLA class I histocompatibility antigen, B-38 alpha chain [K06751]
- 101020363: HLA class I histocompatibility antigen, B-67 alpha chain [K06751]
- 101021052: HLA class I histocompatibility antigen, B-67 alpha chain [K06751]
- 101021633: HLA class I histocompatibility antigen, B-7 alpha chain-like [K06751]
- 101021987: HLA class I histocompatibility antigen, B-27 alpha chain isoform X1 [K06751]
- 101022333: class I histocompatibility antigen, Gogo-B*0101 alpha chain-like isoform X1 [K06751]
- 101024059: LOW QUALITY PROTEIN: patr class I histocompatibility antigen, alpha chain E [K06751]
- 101025045: patr class I histocompatibility antigen, A-126 alpha chain isoform X1 [K06751]
- 101026217: LOW QUALITY PROTEIN: HLA class I histocompatibility antigen, B-27 alpha chain-like [K06751]
- 116268677: class I histocompatibility antigen, Gogo-B*0103 alpha chain-like [K06751]
- 116272574: patr class I histocompatibility antigen, A-126 alpha chain isoform X1 [K06751]
- 116272784: class I histocompatibility antigen, Gogo-B*0101 alpha chain-like isoform X1 [K06751]
- 116272937: HLA class I histocompatibility antigen, Cw-6 alpha chain-like isoform X1 [K06751]
- 116273056: HLA class I histocompatibility antigen, Cw-8 alpha chain-like isoform X1 [K06751]
- 116273133: HLA class I histocompatibility antigen, B-67 alpha chain-like [K06751]
- 116273134: HLA class I histocompatibility antigen, B-7 alpha chain-like [K06751]
- MTOR (101015041): serine/threonine-protein kinase mTOR isoform X2 [K07203; EC 2.7.11.1]
- IKBKB (101016447): inhibitor of nuclear factor kappa-B kinase subunit beta isoform X5 [K07209; EC 2.7.11.10]
- GNB3 (100997846): guanine nucleotide-binding protein G(I)/G(S)/G(T) subunit beta-3 [K07825]
- GNG2 (101011441): guanine nucleotide-binding protein G(I)/G(S)/G(O) subunit gamma-2 [K07826]
- KRAS (101017528): GTPase KRas isoform X2 [K07827]
- NRAS (101026253): GTPase NRas isoform X2 [K07828]
- RAC2 (101016465): ras-related C3 botulinum toxin substrate 2 isoform X1 [K07860]
- RAC3 (101011983): ras-related C3 botulinum toxin substrate 3 isoform X2 [K07861]
- B2M (100381194): beta-2-microglobulin precursor [K08055]
- PDIA3 (100137432): protein disulfide-isomerase A3 precursor [K08056; EC 5.3.4.1]
- CALR (101007652): calreticulin [K08057]
- TAPBP (101024410): TAP binding protein (tapasin) [K08058]
- 100997503: cytochrome c [K08738]
- 100997529: cytochrome c [K08738]
- 101008579: cytochrome c [K08738]
- 101014039: cytochrome c [K08738]
- 101014473: cytochrome c [K08738]
- 101019410: cytochrome c [K08738]
- 101020480: cytochrome c [K08738]
- 101021327: cytochrome c [K08738]
- 101021349: cytochrome c [K08738]
- 101025906: cytochrome c [K08738]
- 103878393: cytochrome c [K08738]
- 108582823: cytochrome c [K08738]
- TRAF5 (101024624): TNF receptor-associated factor 5 isoform X4 [K09849]
- TLR2 (103884712): toll-like receptor 2 [K10159]
- TLR4 (101009041): toll-like receptor 4 isoform X1 [K10160]
- CUL4B (101012140): cullin-4B isoform X1 [K10609]
- CUL4A (101025606): cullin-4A isoform X1 [K10609]
- DDB1 (101001825): DNA damage-binding protein 1 [K10610]
- RNF7 (101023104): RING-box protein 2 isoform X1 [K10611]
- CUL5 (101019706): LOW QUALITY PROTEIN: cullin-5 [K10612]
- TRIM5 (100126714): tripartite motif-containing protein 5 [K10648; EC 2.3.2.27]
- 101006392: T-cell receptor beta chain V region [K10785]
- 101015440: T-cell receptor beta chain V region [K10785]
- DCAF1 (100998339): DDB1- and CUL4-associated factor 1 isoform X1 [K11789; EC 2.7.11.1]
- AP1G2 (101006885): AP-1 complex subunit gamma-1 [K12391]
- AP1G1 (101026088): AP-1 complex subunit gamma-1 [K12391]
- AP1B1 (101022493): AP-1 complex subunit beta-1 [K12392]
- AP1M2 (100997908): AP-1 complex subunit mu [K12393]
- AP1M1 (101016411): AP-1 complex subunit mu [K12393]
- AP1S2 (101004796): AP-1 complex subunit sigma 1/2 [K12394]
- AP1S1 (101019240): AP-1 complex subunit sigma 1/2 [K12394]
- AP1S3 (101022509): AP-1 complex subunit sigma-3 [K12395]
- STING1 (100997804): stimulator of interferon genes protein isoform X1 [K12654]
- BAK1 (101000115): bcl-2 homologous antagonist/killer isoform X2 [K14021]
- NFATC2 (101002848): nuclear factor of activated T-cells, cytoplasmic 2 isoform X2 [K17332]
- NFATC3 (101000384): nuclear factor of activated T-cells, cytoplasmic 3 isoform X3 [K17333]
- NFATC4 (100997355): nuclear factor of activated T-cells, cytoplasmic 4 isoform X1 [K17334]
- CGAS (100137406): cyclic GMP-AMP synthase [K17834; EC 2.7.7.86]
- APOBEC3G (100303423): C->U-editing enzyme APOBEC3 [K18750; EC 3.5.4.-]
- APOBEC3A (101008781): C->U-editing enzyme APOBEC3 [K18750; EC 3.5.4.-]
- APOBEC3D (101009457): C->U-editing enzyme APOBEC3 [K18750; EC 3.5.4.-]
- APOBEC3H (101010266): C->U-editing enzyme APOBEC3 [K18750; EC 3.5.4.-]
- APOBEC3F (108663997): C->U-editing enzyme APOBEC3 [K18750; EC 3.5.4.-]
- APOBEC3C (108684027): C->U-editing enzyme APOBEC3 [K18750; EC 3.5.4.-]
- PRKCB (101009865): protein kinase C beta type isoform X1 [K19662; EC 2.7.11.13]
- PRKCG (100137333): protein kinase C gamma type [K19663; EC 2.7.11.13]
- 101025984: G2/mitotic-specific cyclin-B2 [K21770]
- 116272568: G2/mitotic-specific cyclin-B2 [K21770]
- CCNB3 (101024929): G2/mitotic-specific cyclin-B3 isoform X1 [K21771]
- SAMHD1 (100998762): deoxynucleoside triphosphate triphosphohydrolase SAMHD1 [K22544; EC 3.1.5.-]
- TAPBPL (101015159): tapasin-related protein [K28445]
